MapMan bin: Cellular respiration > oxidative phosphorylation > NADH dehydrogenase complex > non-core modules > alpha subcomplex > component NDUFA6
Species: Aegilops tauschii
Database: MapMan bin assignment (PLAZA 5.0)
Identifier: 2.4.1.4.1.5
Parent bin: Cellular respiration > oxidative phosphorylation > NADH dehydrogenase complex > non-core modules > alpha subcomplex

Genes assigned to this bin (1):
- AET2Gv20301900
